Pathway: Fluid shear stress and atherosclerosis - Neophocaena asiaeorientalis asiaeorientalis (Yangtze finless porpoise)
KEGG pathway nasi05418
Organism: Neophocaena asiaeorientalis asiaeorientalis (Yangtze finless porpoise) (Eukaryotes > Animals > Mammals > Artiodactyla)
Projected from a reference pathway through KEGG orthologs, so not all of it need apply to this organism.
Class: Human Diseases > Cardiovascular disease

Shear stress represents the frictional force that the flow of blood exerts at the endothelial surface of the vessel wall and plays a central role in vascular biology and contributes to the progress of atherosclerosis. Sustained laminar flow with high shear stress upregulates expressions of endothelial cell (EC) genes and proteins that are protective against atherosclerosis. The key shear stress-induced transcription factors that govern the expression of these genes are Kruppel-like factor 2 (KLF2) and nuclear factor erythroid 2-like 2 (Nrf2). On the other hand, disturbed flow with associated reciprocating, low shear stress generally upregulates the EC genes and proteins that promote oxidative and inflammatory states in the artery wall, resulting in atherogenesis. Important transcriptional events that reflect this condition of ECs in disturbed flow include the activation of activator protein 1 (AP-1) and nuclear factor kappaB (NF-kappaB).

## Interactions and regulation (reference wiring, genes placed by orthology)
* Tetrahydrobiopterin is linked to NOS3 (relation type not given).
* NOS3 activates Nitric oxide.
* Heparan sulfate/Chondroitin sulfate/Hyaluronate binds GPC1 group (GPC1, SDC1, SDC2, SDC4).
* GPC1 group indirectly activates the complex of NOS3 + CAV1/CAV2/CAV3 + CALM1 group (CALM1, CALM2, CALML6, CALML4, CALM3, 112400993 [CALM], 112407558 [CALM], 112407559 [CALM]) + HSP90AA1/HSP90AB1/HSP90B1.
* Calcium cation indirectly activates NOS3.
* KEAP1 dissociates from NFE2L2.
* NFE2L2 induces expression of HMOX1, MGST1 group (MGST1, GSTO1, MGST2, MGST3, GSTA4, 112392999 [GST], 112397818 [GST], 112406855 [GST], 112412247 [GST], 112412315 [GST], 112402342 [GSTP], 112402344 [GSTP]), NQO1, SQSTM1, TXN/TXN2, NOS3, NPPC, ASS1, THBD and PLAT.
* PECAM1 indirectly activates PIK3CD group (PIK3CD, PIK3CB, PIK3CA, PIK3R3, PIK3R1, PIK3R2).
* PIK3CD group indirectly activates AKT3/AKT1/AKT2 and ITGA2B/ITGAV/ITGB3.
* AKT3/AKT1/AKT2 activates NOS3 by phosphorylation.
* ITGA2B/ITGAV/ITGB3 activates SRC.
* SRC activates PTK2 by phosphorylation.
* PTK2 indirectly activates AKT3/AKT1/AKT2.
* PTK2 activates ARHGEF2.
* ARHGEF2 activates RHOA.
* RHOA activates ACTG1/ACTB.
* The complex of CDH5 + KDR + CTNNB1 indirectly activates PRKAA1/PRKAA2 and PIK3CD group.
* MAP2K5 activates MAPK7 by phosphorylation.
* MAPK7 activates NFE2L2 by phosphorylation.
* MEF2A/MEF2C induces expression of KLF2.
* KLF2 induces expression of HMOX1, MGST1 group, NQO1, SQSTM1, TXN/TXN2, NOS3, NPPC, ASS1, THBD and PLAT.
* KLF2 binds NFKB1/RELA.
* NFKB1/RELA induces expression of MMP2/MMP9, CTSL/112410714 [CTSL], 112394151 [CCL2], VCAM1, ICAM1, SELE, TNF, IL1A/IL1B, IFNG, PDGFA/PDGFB, EDN1 and VEGFA.
* NFE2L2 indirectly activates DUSP1.
* DUSP1 inhibits MAPK8/MAPK10/MAPK9 and MAPK12 group (MAPK12, MAPK11, MAPK14, MAPK13) by phosphorylation.
* MAPK12 group activates FOS/JUN by phosphorylation.
* FOS/JUN induces expression of MMP2/MMP9, CTSL/112410714 [CTSL], 112394151 [CCL2], VCAM1, ICAM1, SELE, TNF, IL1A/IL1B, IFNG, PDGFA/PDGFB, EDN1 and VEGFA.
* MAPK8/MAPK10/MAPK9 activates FOS/JUN by phosphorylation.
* The complex of CDH5 + PECAM1 + KDR indirectly activates ITGAV/ITGB3.
* ITGAV/ITGB3 indirectly activates NFKB1/RELA.
* TNFRSF1A indirectly activates MAP3K7 and MAP3K5.
* MAP3K7 activates IKBKG/CHUK/IKBKB by phosphorylation.
* IKBKG/CHUK/IKBKB indirectly activates NFKB1/RELA.
* MAP3K5 activates MAP2K4/MAP2K7 and MAP2K4/MAP2K6 by phosphorylation.
* MAP2K4/MAP2K6 activates MAPK12 group by phosphorylation.
* MAP2K4/MAP2K7 activates MAPK8/MAPK10/MAPK9 by phosphorylation.
* IL1R1/IL1R2 indirectly activates MAP3K7 and MAP3K5.
* TP53 binds SUMO1 group (SUMO1, SUMO3, SUMO2, 112391341 [SUMO], 112394878 [SUMO], 112396080 [SUMO], 112397112 [SUMO], 112402711 [SUMO], 112405514 [SUMO], 112408663 [SUMO]).
* BMP4 activates BMPR2 group (BMPR2, ACVR2A, ACVR2B, ACVR1, BMPR1A, BMPR1B).
* BMPR2 group indirectly activates the complex of NOX1 + CYBA + NCF1 + NCF2 + RAC1/RAC2/RAC3.
* The complex of NOX1 + CYBA + NCF1 + NCF2 + RAC1/RAC2/RAC3 indirectly activates Superoxide.
* Peroxynitrite indirectly activates PRKCZ.
* PRKCZ inhibits MAPK7 by phosphorylation.
* PRKCZ binds PIAS4.
* The complex of PIAS4 + PRKCZ activates the complex of TP53 + SUMO1 group.
* TP53 indirectly inhibits BCL2.

## Genes
* NQO1 (112411795): LOW QUALITY PROTEIN: NAD(P)H dehydrogenase [quinone] 1 [K00355; EC 1.6.5.2]
* HMOX1 (112398776): heme oxygenase 1 [K00510; EC 1.14.14.18]
* MGST1 (112391761): microsomal glutathione S-transferase 1 [K00799; EC 2.5.1.18]
* 112392999: glutathione S-transferase [K00799; EC 2.5.1.18]
* GSTO1 (112393047): glutathione S-transferase omega-1 [K00799; EC 2.5.1.18]
* MGST2 (112393799): LOW QUALITY PROTEIN: microsomal glutathione S-transferase 2 [K00799; EC 2.5.1.18]
* MGST3 (112397719): microsomal glutathione S-transferase 3 [K00799; EC 2.5.1.18]
* 112397818: glutathione S-transferase [K00799; EC 2.5.1.18]
* GSTA4 (112406852): glutathione S-transferase A4 isoform X1 [K00799; EC 2.5.1.18]
* 112406855: glutathione S-transferase [K00799; EC 2.5.1.18]
* 112412247: glutathione S-transferase [K00799; EC 2.5.1.18]
* 112412315: glutathione S-transferase [K00799; EC 2.5.1.18]
* PIK3CD (112402798): phosphatidylinositol 4,5-bisphosphate 3-kinase catalytic subunit delta isoform isoform X1 [K00922; EC 2.7.1.153]
* PIK3CB (112403325): phosphatidylinositol 4,5-bisphosphate 3-kinase catalytic subunit beta isoform [K00922; EC 2.7.1.153]
* PIK3CA (112406349): LOW QUALITY PROTEIN: phosphatidylinositol 4,5-bisphosphate 3-kinase catalytic subunit alpha isoform [K00922; EC 2.7.1.153]
* PLAT (112413165): tissue plasminogen activator [K01343; EC 3.4.21.68]
* CTSL (112405481): cathepsin L [K01365; EC 3.4.22.15]
* 112410714: cathepsin L [K01365; EC 3.4.22.15]
* MMP2 (112401290): matrix metalloproteinase-2 (gelatinase A) [K01398; EC 3.4.24.24]
* MMP9 (112400878): matrix metalloproteinase-9 [K01403; EC 3.4.24.35]
* ASS1 (112411493): argininosuccinate synthase [K01940; EC 6.3.4.5]
* CTNNB1 (112405503): catenin beta-1 [K02105]
* BCL2 (112406137): apoptosis regulator Bcl-2 isoform X1 [K02161]
* CALM1 (112393864): calmodulin-1 [K02183]
* 112400993: calmodulin-like [K02183]
* CALM2 (112405194): calmodulin-2 [K02183]
* 112407558: calmodulin-like [K02183]
* 112407559: calmodulin-like protein 3 [K02183]
* CALML6 (112409928): calmodulin-like protein 6 isoform X1 [K02183]
* CALML4 (112410874): calmodulin-like protein 4 isoform X1 [K02183]
* CALM3 (112415452): calmodulin-3 [K02183]
* NFKB1 (112393728): nuclear factor NF-kappa-B p105 subunit isoform X1 [K02580]
* PIK3R3 (112400438): phosphatidylinositol 3-kinase regulatory subunit gamma [K02649]
* PIK3R1 (112404930): phosphatidylinositol 3-kinase regulatory subunit alpha isoform X1 [K02649]
* PIK3R2 (112414874): phosphatidylinositol 3-kinase regulatory subunit beta [K02649]
* TNF (112395421): tumor necrosis factor [K03156]
* TNFRSF1A (112391694): tumor necrosis factor receptor superfamily member 1A [K03158]
* TXN (112407852): thioredoxin isoform X1 [K03671]
* TXN2 (112410844): thioredoxin, mitochondrial [K03671]
* THBD (112403367): thrombomodulin [K03907]
* HSP90AA1 (112409314): heat shock protein HSP 90-alpha [K04079]
* HSP90AB1 (112413951): heat shock protein HSP 90-beta [K04079]
* PDGFA (112412068): platelet-derived growth factor subunit A isoform X1 [K04359]
* FOS (112394907): proto-oncogene c-Fos [K04379]
* IL1A (112398992): interleukin-1 alpha [K04383]
* IL1R1 (112399067): interleukin-1 receptor type 1 isoform X1 [K04386]
* IL1R2 (112399068): interleukin-1 receptor type 2 isoform X1 [K04387]
* RAC1 (112399896): ras-related C3 botulinum toxin substrate 1 [K04392]
* MAP3K5 (112409119): mitogen-activated protein kinase kinase kinase 5 isoform X1 [K04426; EC 2.7.11.25]
* MAP3K7 (112390747): mitogen-activated protein kinase kinase kinase 7 isoform X1 [K04427; EC 2.7.11.25]
* MAP2K4 (112404578): dual specificity mitogen-activated protein kinase kinase 4 [K04430; EC 2.7.12.2]
* MAP2K7 (112400298): dual specificity mitogen-activated protein kinase kinase 7 [K04431; EC 2.7.12.2]
* MAP2K6 (112410464): dual specificity mitogen-activated protein kinase kinase 6 [K04433; EC 2.7.12.2]
* MAPK8 (112395723): mitogen-activated protein kinase 8 isoform X1 [K04440; EC 2.7.11.24]
* MAPK10 (112412478): mitogen-activated protein kinase 10 isoform X1 [K04440; EC 2.7.11.24]
* MAPK9 (112413113): mitogen-activated protein kinase 9 isoform X1 [K04440; EC 2.7.11.24]
* MAPK12 (112394646): mitogen-activated protein kinase 12 isoform X1 [K04441; EC 2.7.11.24]
* MAPK11 (112394700): mitogen-activated protein kinase 11 [K04441; EC 2.7.11.24]
* MAPK14 (112413792): mitogen-activated protein kinase 14 isoform X1 [K04441; EC 2.7.11.24]
* MAPK13 (112413934): mitogen-activated protein kinase 13 isoform X1 [K04441; EC 2.7.11.24]
* JUN (112407080): LOW QUALITY PROTEIN: transcription factor AP-1 [K04448]
* TP53 (112401891): cellular tumor antigen p53 [K04451]
* MEF2C (112392570): myocyte-specific enhancer factor 2C isoform X1 [K04454]
* AKT3 (112405757): RAC-gamma serine/threonine-protein kinase isoform X1 [K04456; EC 2.7.11.1]
* AKT1 (112408453): RAC-alpha serine/threonine-protein kinase [K04456; EC 2.7.11.1]
* AKT2 (112415459): RAC-beta serine/threonine-protein kinase [K04456; EC 2.7.11.1]
* MAP2K5 (112410870): dual specificity mitogen-activated protein kinase kinase 5 isoform X1 [K04463; EC 2.7.12.2]
* MAPK7 (112405337): LOW QUALITY PROTEIN: mitogen-activated protein kinase 7 [K04464; EC 2.7.11.24]
* CHUK (112392983): inhibitor of nuclear factor kappa-B kinase subunit alpha isoform X1 [K04467; EC 2.7.11.10]
* RHOA (112395211): transforming protein RhoA [K04513]
* IL1B (112398981): interleukin-1 beta [K04519]
* BMP4 (112392905): bone morphogenetic protein 4 [K04662]
* ACVR2A (112399108): activin receptor type-2A isoform X1 [K04670; EC 2.7.11.30]
* BMPR2 (112395233): bone morphogenetic protein receptor type-2 [K04671; EC 2.7.11.30]
* BMPR1A (112390474): bone morphogenetic protein receptor type-1A [K04673; EC 2.7.11.30]
* ACVR1 (112393621): activin receptor type-1 [K04675; EC 2.7.11.30]
* IFNG (112394138): interferon gamma [K04687]
* RELA (112402272): transcription factor p65 [K04735]
* TRPV4 (112397312): transient receptor potential cation channel subfamily V member 4 [K04973]
* KDR (112400779): vascular endothelial growth factor receptor 2 isoform X1 [K05098; EC 2.7.10.1]
* VEGFA (112413893): vascular endothelial growth factor A [K05448]
* NFE2L2 (112391513): nuclear factor erythroid 2-related factor 2 isoform X1 [K05638]
* ACTG1 (112410217): actin, cytoplasmic 2 [K05692]
* ACTB (112412020): actin, cytoplasmic 1 [K05692]
* SRC (112398489): proto-oncogene tyrosine-protein kinase Src [K05704; EC 2.7.10.2]
* PTK2 (112397030): focal adhesion kinase 1 isoform X1 [K05725; EC 2.7.10.2]
* SDC1 (112401529): syndecan-1 [K06257]
* CAV1 (112408233): caveolin-1 isoform X1 [K06278]
* PECAM1 (112410259): platelet endothelial cell adhesion molecule isoform X1 [K06471]
* ITGA2B (112410314): integrin alpha-IIb isoform X1 [K06476]
* ITGAV (112403267): integrin alpha-V [K06487]
* ICAM1 (112400273): intercellular adhesion molecule 1 [K06490]
* ITGB3 (112410352): integrin beta-3 isoform X1 [K06493]
* SELE (112398046): E-selectin isoform X1 [K06494]
* VCAM1 (112403700): vascular cell adhesion protein 1 [K06527]
* CDH5 (112392194): cadherin-5 [K06533]
* PRKAA1 (112405979): 5'-AMP-activated protein kinase catalytic subunit alpha-1 isoform X1 [K07198; EC 2.7.11.31]
* PRKAA2 (112407082): 5'-AMP-activated protein kinase catalytic subunit alpha-2 [K07198; EC 2.7.11.31]
* IKBKB (112413114): inhibitor of nuclear factor kappa-B kinase subunit beta isoform X1 [K07209; EC 2.7.11.10]
* IKBKG (112400454): NF-kappa-B essential modulator isoform X1 [K07210]
* RAC2 (112410787): ras-related C3 botulinum toxin substrate 2 [K07860]
* RAC3 (112410198): ras-related C3 botulinum toxin substrate 3 [K07861]
* NOX1 (112400678): LOW QUALITY PROTEIN: NADPH oxidase 1 [K08008]
* CYBA (112393500): cytochrome b-245 light chain [K08009]
* NCF2 (112391168): neutrophil cytosol factor 2 isoform X1 [K08010]
* NCF1 (112401116): neutrophil cytosol factor 1 isoform X1 [K08011]
* GPC1 (112412150): glypican 1 [K08107]
* MEF2A (112390973): myocyte-specific enhancer factor 2A isoform X1 [K09260]
* HSP90B1 (112391039): endoplasmin [K09487]
* KEAP1 (112400167): kelch-like ECH-associated protein 1 [K10456]
* 112391341: small ubiquitin-related modifier 2 [K12160]
* 112394878: small ubiquitin-related modifier 1-like [K12160]
* 112396080: small ubiquitin-related modifier 2-like [K12160]
* 112397112: small ubiquitin-related modifier 1 [K12160]
* 112402711: small ubiquitin-related modifier 2-like isoform X1 [K12160]
* 112405514: small ubiquitin-related modifier 2-like [K12160]
* SUMO1 (112407882): small ubiquitin-related modifier 1 [K12160]
* SUMO3 (112408648): LOW QUALITY PROTEIN: small ubiquitin-related modifier 3 [K12160]
* 112408663: small ubiquitin-related modifier 2-like [K12160]
* SUMO2 (112410175): small ubiquitin-related modifier 2 [K12160]
* NPPC (112396744): natriuretic peptide C [K12336]
* ARHGEF2 (112401812): Rho guanine nucleotide exchange factor 2 [K12791]
* CAV2 (112408234): caveolin-2 [K12958]
* CAV3 (112396781): caveolin-3 [K12959]
* NOS3 (112405905): nitric oxide synthase, endothelial [K13242; EC 1.14.13.39]
* BMPR1B (112393751): bone morphogenetic protein receptor type-1B isoform X1 [K13578; EC 2.7.11.30]
* ACVR2B (112407198): activin receptor type-2B [K13596; EC 2.7.11.30]
* SQSTM1 (112412921): sequestosome-1 isoform X1 [K14381]
* 112394151: C-C motif chemokine 2 [K14624]
* PIAS4 (112400234): E3 SUMO-protein ligase PIAS4 [K16065; EC 2.3.2.27]
* SDC2 (112407354): syndecan-2 [K16336]
* SDC4 (112400889): syndecan 4 [K16338]
* EDN1 (112412284): endothelin-1 [K16366]
* PDGFB (112410849): platelet-derived growth factor subunit B [K17386]
* KLF2 (112414800): Krueppel-like factor 2 [K17845]
* PRKCZ (112409910): LOW QUALITY PROTEIN: protein kinase C zeta type [K18952; EC 2.7.11.13]
* DUSP1 (112405122): dual specificity protein phosphatase 1 [K21278; EC 3.1.3.16, 3.1.3.48]
* 112402342: glutathione S-transferase P [K23790; EC 2.5.1.18]
* 112402344: glutathione S-transferase P [K23790; EC 2.5.1.18]
